Type X secretion system in Parvicella tangerina AS29M-1

Genome GCF_907165195.1 (Bacteroidota); 1 of 6 orthologous groups present.

- ZliS, Type X secretion system component, combines lysozyme-like N-acetylmuramidase GH108 and peptidoglycan hydrolase domains (COG3926): NYQ84_RS09205 (WP_258542055.1, 210 aa)
Not found in this genome: ChiW (COG6077), ChiX (COG6078), ChiY (COG6079), ChiZ (COG6080), LydA (COG6081)
